Organism: Trifolium pratense
Source: MapMan bin assignment (PLAZA 5.0)

Genes assigned to this bin (1):
- TPR.G38003

MapMan bin: Protein modification > targeting peptide maturation > plastid > stromal processing peptidase (SPP)
Identifier: 18.11.3.5
Parent bin: Protein modification > targeting peptide maturation > plastid
